Organism: Streptomyces malaysiensis. Proteins placed by automatic annotation (unreviewed entries).

Sub-pathway: N(2)-acetyl-L-ornithine from L-glutamate
Step 1 of 4: amino-acid N-acetyltransferase (EC 2.3.1.1); glutamate N-acetyltransferase (EC 2.3.1.35). Genes: argJ (SMF913_27203, A0A2J7YUN2)
  L-glutamate + acetyl-CoA = N-acetyl-L-glutamate + CoA + H(+) [RHEA:24292]
  N(2)-acetyl-L-ornithine + L-glutamate = N-acetyl-L-glutamate + L-ornithine [RHEA:15349]
Step 2 of 4: acetylglutamate kinase (EC 2.7.2.8). Genes: argB (SMF913_27202, A0A291T0I0)
  N-acetyl-L-glutamate + ATP = N-acetyl-L-glutamyl 5-phosphate + ADP [RHEA:14629]
Step 3 of 4: N-acetyl-gamma-glutamyl-phosphate reductase (EC 1.2.1.38). Genes: argC (SMF913_27204, A0A2J7YV23)
  N-acetyl-L-glutamate 5-semialdehyde + phosphate + NADP(+) = N-acetyl-L-glutamyl 5-phosphate + NADPH + H(+) [RHEA:21588]
Step 4 of 4: acetylornithine transaminase (EC 2.6.1.11). Genes: argD (SMF913_27201, A0A2J7YUM5)
  N(2)-acetyl-L-ornithine + 2-oxoglutarate = N-acetyl-L-glutamate 5-semialdehyde + L-glutamate [RHEA:18049]

Sub-pathway: carbamoyl phosphate from bicarbonate
Step 1 of 1: carbamoyl-phosphate synthase (glutamine-hydrolyzing) (EC 6.3.5.5). Genes: carA (SMF913_27091, A0A2J7YUB1)
  hydrogencarbonate + L-glutamine + 2 ATP + H2O = carbamoyl phosphate + L-glutamate + 2 ADP + phosphate + 2 H(+) [RHEA:18633]
  L-glutamine + H2O = L-glutamate + NH4(+) [RHEA:15889]
Step 1 of 1: carbamoyl-phosphate synthase (glutamine-hydrolyzing) (EC 6.3.5.5); carbamoyl-phosphate synthase (ammonia) (EC 6.3.4.16). Genes: carB (SMF913_27090, A0A2J7YUB2)
  hydrogencarbonate + L-glutamine + 2 ATP + H2O = carbamoyl phosphate + L-glutamate + 2 ADP + phosphate + 2 H(+) [RHEA:18633]
  hydrogencarbonate + NH4(+) + 2 ATP = carbamoyl phosphate + 2 ADP + phosphate + 2 H(+) [RHEA:18029]

Sub-pathway: L-arginine from L-ornithine and carbamoyl phosphate
Step 2 of 3: argininosuccinate synthase (EC 6.3.4.5). Genes: argG (SMF913_27189, A0A2J7YUM3), argG (SMF913_11267, A0A2J7Z4P8)
  L-citrulline + L-aspartate + ATP = 2-(N(omega)-L-arginino)succinate + AMP + diphosphate + H(+) [RHEA:10932]
Step 3 of 3: argininosuccinate lyase (EC 4.3.2.1). Genes: argH (SMF913_27188, A0A2J7YUL7)
  2-(N(omega)-L-arginino)succinate = fumarate + L-arginine [RHEA:24020]

Not placed at a step:
Other members. Genes: SMF913_25921 (A0A2J7YQZ6), SMF913_26130 (A0A2J7YRL4), argR (SMF913_27200, A0A2J7YUL9)

Pathway: L-arginine biosynthesis (amino-acid biosynthesis) in Streptomyces malaysiensis.
